MapMan bin: RNA processing > organelle machineries > ribonuclease activities > CSP41 endoribonuclease
Species: Cyanidioschyzon merolae
Database: MapMan bin assignment (Mercator4 X4, Ensembl Plants 39)
Identifier: 16.10.2.5
Parent bin: RNA processing > organelle machineries > ribonuclease activities

Genes assigned to this bin (2):
- CYME_CML047C (similar to mRNA-binding protein)
- CYME_CMH047C (similar to mRNA binding protein CSP41 precursor)
